Tetrahydrofolate interconversion in Dorea phocaeensis

Class: One-carbon metabolism. Proteins placed by automatic annotation (unreviewed entries).

Member: glycine hydroxymethyltransferase (EC 2.1.2.1). Genes: glyA (G5A66_03410, A0A850HFZ3)
  (6R)-5,10-methylene-5,6,7,8-tetrahydrofolate + glycine + H2O = (6S)-5,6,7,8-tetrahydrofolate + L-serine [RHEA:15481]
Member: methylenetetrahydrofolate reductase (NADH) (EC 1.5.1.54); methylenetetrahydrofolate reductase [NAD(P)H] (EC 1.5.1.20). Genes: metF (G5A66_00815, A0A850HB57)
  (6S)-5-methyl-5,6,7,8-tetrahydrofolate + NAD(+) = (6R)-5,10-methylene-5,6,7,8-tetrahydrofolate + NADH + H(+) [RHEA:19821]
Member: formate--tetrahydrofolate ligase (EC 6.3.4.3). Genes: fhs (G5A66_00215, A0A850HEP2)
  (6S)-5,6,7,8-tetrahydrofolate + formate + ATP = (6R)-10-formyltetrahydrofolate + ADP + phosphate [RHEA:20221]
Member: methenyltetrahydrofolate cyclohydrolase (EC 3.5.4.9); methylenetetrahydrofolate dehydrogenase (NADP(+)) (EC 1.5.1.5). Genes: folD (G5A66_00220, A0A850HFQ7)
  (6R)-5,10-methenyltetrahydrofolate + H2O = (6R)-10-formyltetrahydrofolate + H(+) [RHEA:23700]
  (6R)-5,10-methylene-5,6,7,8-tetrahydrofolate + NADP(+) = (6R)-5,10-methenyltetrahydrofolate + NADPH [RHEA:22812]
